Pathway: Riboflavin metabolism - Listeria grayi
KEGG pathway lgz00740
Organism: Listeria grayi (Prokaryotes > Bacteria > Bacilli > Listeria)
The steps and any description are KEGG's general ones. This genome's genes are matched to them by orthology.
Class: Metabolism > Metabolism of cofactors and vitamins

Riboflavin biosynthesis, plants and bacteria, GTP => riboflavin/FMN/FAD (module M00125, complete in this genome)
1) GTP => 2,5-Diamino-6-(5-phospho-D-ribosylamino)pyrimidin-4(3H)-one. GTP + 4 H2O <=> Formate + 2,5-Diamino-6-(5-phospho-D-ribosylamino)pyrimidin-4(3H)-one + 2 Orthophosphate (R00425, EC 3.5.4.25). Catalysed by 3,4-dihydroxy 2-butanone 4-phosphate synthase / GTP cyclohydrolase II: ribBA (NCTC10812_01880).
2) 2,5-Diamino-6-(5-phospho-D-ribosylamino)pyrimidin-4(3H)-one => 5-Amino-6-(5'-phosphoribosylamino)uracil. 2,5-Diamino-6-(5-phospho-D-ribosylamino)pyrimidin-4(3H)-one + H2O <=> 5-Amino-6-(5'-phosphoribosylamino)uracil + Ammonia (R03459, EC 3.5.4.26). Catalysed by diaminohydroxyphosphoribosylaminopyrimidine deaminase / 5-amino-6-(5-phosphoribosylamino)uracil reductase: ribD (NCTC10812_01882).
3) 5-Amino-6-(5'-phosphoribosylamino)uracil => 5-Amino-6-(5'-phospho-D-ribitylamino)uracil. 5-Amino-6-(5'-phospho-D-ribitylamino)uracil + NADP+ <=> 5-Amino-6-(5'-phosphoribosylamino)uracil + NADPH + H+ (R03458, EC 1.1.1.193). Catalysed by diaminohydroxyphosphoribosylaminopyrimidine deaminase / 5-amino-6-(5-phosphoribosylamino)uracil reductase: ribD.
4) 5-Amino-6-(5'-phospho-D-ribitylamino)uracil => 5-Amino-6-(1-D-ribitylamino)uracil. 5-Amino-6-(5'-phospho-D-ribitylamino)uracil + H2O <=> 5-Amino-6-(1-D-ribitylamino)uracil + Orthophosphate (R07280, EC 3.1.3.104). Catalysed by 5-amino-6-(5-phospho-D-ribitylamino)uracil phosphatase: yidA_3 (NCTC10812_02235).
5) New starting compound: D-Ribulose 5-phosphate => L-3,4-Dihydroxybutan-2-one 4-phosphate. D-Ribulose 5-phosphate <=> L-3,4-Dihydroxybutan-2-one 4-phosphate + Formate (R07281, EC 4.1.99.12). Catalysed by 3,4-dihydroxy 2-butanone 4-phosphate synthase / GTP cyclohydrolase II: ribBA.
6) 5-Amino-6-(1-D-ribitylamino)uracil + L-3,4-Dihydroxybutan-2-one 4-phosphate => 6,7-Dimethyl-8-(D-ribityl)lumazine. 5-Amino-6-(1-D-ribitylamino)uracil + L-3,4-Dihydroxybutan-2-one 4-phosphate <=> 6,7-Dimethyl-8-(D-ribityl)lumazine + 2 H2O + Orthophosphate (R04457, EC 2.5.1.78). Catalysed by 6,7-dimethyl-8-ribityllumazine synthase: ribH (NCTC10812_01879).
7) 6,7-Dimethyl-8-(D-ribityl)lumazine => Riboflavin. 2 6,7-Dimethyl-8-(D-ribityl)lumazine <=> Riboflavin + 5-Amino-6-(1-D-ribitylamino)uracil (R00066, EC 2.5.1.9). Catalysed by riboflavin synthase: ribE (NCTC10812_01881).
8) Riboflavin => FMN. ATP + Riboflavin <=> ADP + FMN (R00549, EC 2.7.1.26). Catalysed by riboflavin kinase / FMN adenylyltransferase: ribF_1 (NCTC10812_01270).
9) FMN => FAD. ATP + FMN <=> Diphosphate + FAD (R00161, EC 2.7.7.2). Catalysed by riboflavin kinase / FMN adenylyltransferase: ribF_1.

Further reactions
- FMN => Reduced FMN. Reduced FMN + NADP+ <=> FMN + NADPH + H+ (R05706, EC 1.5.1.38). Catalysed by FMN reductase: ssuE_1 (NCTC10812_00513), ssuE_2 (NCTC10812_00527); FMN reductase (NADPH): nfrA1_2 (NCTC10812_02782), nfrA1_1 (NCTC10812_00368).
- Dimethylallyl diphosphate => Dimethylallyl phosphate. Dimethylallyl diphosphate + H2O <=> Dimethylallyl phosphate + Orthophosphate (R12896, EC 3.6.1.-). Catalysed by ADP-ribose diphosphatase: nudF (NCTC10812_00857).
- Prenol => Dimethylallyl phosphate. Prenol + ATP <=> Dimethylallyl phosphate + ADP (R12897, EC 2.7.1.-). Catalysed by hydroxyethylthiazole kinase: thiM (NCTC10812_01104).

Modules complete in this genome
- Riboflavin biosynthesis, plants and bacteria, GTP => riboflavin/FMN/FAD (M00125)
